A KEGG organism pathway
Organism: Clavibacter zhangzhiyongii (Prokaryotes > Bacteria > Actinomycetota > Clavibacter)
Genes are placed on KEGG's reference pathway by orthology. The organism may not use every step.

## Reactions
- 1D-myo-Inositol 3-phosphate => myo-Inositol. 1D-myo-Inositol 3-phosphate + H2O <=> myo-Inositol + Orthophosphate (R01187, EC 3.1.3.25). Catalysed by myo-inositol-1(or 4)-monophosphatase: H9X71_13865, H9X71_09550.
- 1-Phosphatidyl-D-myo-inositol => Inositol 1-phosphate. 1-Phosphatidyl-D-myo-inositol + H2O <=> Inositol 1-phosphate + 1,2-Diacyl-sn-glycerol (R03332, EC 3.1.4.3). Catalysed by phospholipase C: H9X71_02195.
- Inositol 1-phosphate => myo-Inositol. Inositol 1-phosphate + H2O <=> myo-Inositol + Orthophosphate (R01185, EC 3.1.3.25). Catalysed by myo-inositol-1(or 4)-monophosphatase: H9X71_13865, H9X71_09550.
- myo-Inositol 4-phosphate => myo-Inositol. myo-Inositol 4-phosphate + H2O <=> myo-Inositol + Orthophosphate (R01186, EC 3.1.3.25). Catalysed by myo-inositol-1(or 4)-monophosphatase: H9X71_13865, H9X71_09550.

This pathway is Inositol phosphate metabolism - Clavibacter zhangzhiyongii.
KEGG pathway czh00562
Class: Metabolism > Carbohydrate metabolism
